MapMan bin: Protein modification > phosphorylation > TKL protein kinase superfamily > protein kinase (WAK/WAKL)
Species: Malus domestica
Database: MapMan bin assignment (PLAZA 5.0)
Identifier: 18.4.1.25
Parent bin: Protein modification > phosphorylation > TKL protein kinase superfamily

Genes assigned to this bin (32):
MD10G1249500, MD04G1196600, MD08G1107900, MD01G1139800, MD10G1250000, MD15G1088400, MD12G1102000, MD17G1132000, MD10G1250500, MD08G1038900, MD10G1250900, MD04G1238900, MD10G1249200, MD14G1096100, MD04G1239400, MD02G1159100, MD10G1251200, MD15G1273700, MD09G1145500, MD05G1270500, MD13G1004600, MD12G1149600, MD10G1251400, MD04G1239000, MD05G1270900,
MD09G1145300, MD10G1248500, MD05G1269900, MD09G1145200, MD00G1038300, MD04G1238700, MD08G1107600
